Organism: Polynucleobacter aenigmaticus. Proteins placed by automatic annotation (unreviewed entries).

Sub-pathway: FAD from FMN
Step 1 of 1: FAD synthase (EC 2.7.7.2); riboflavin kinase (EC 2.7.1.26). Genes: CBI30_00265 (A0A254Q1R4)
  FMN + ATP + H(+) = FAD + diphosphate [RHEA:17237]
  riboflavin + ATP = FMN + ADP + H(+) [RHEA:14357]

Pathway: FAD biosynthesis (cofactor biosynthesis) in Polynucleobacter aenigmaticus.
